One subsystem of EMBL GEMs Lysinimicrobium mangrovi NBRC 105856, a genome-scale metabolic model of Lysinimicrobium mangrovi NBRC 105856: 90 reactions and 82 genes.
The model file names no subsystems; reactions are grouped by the subsystem or pathway that their identifiers have in BiGG, VMH, KEGG or MetaCyc, so a group may be only a fragment of its pathway.

1. 4-amino-4-deoxychorismate synthase, EC 2.6.1.85
   Chorismate + L-Glutamine → 4-amino-4-deoxychorismate + L-Glutamate  (cytosol)
   Genes: WP_042212019.1 and WP_042214829.1

2. 4-aminobenzoate synthase, EC 4.1.3.38
   4-amino-4-deoxychorismate → 4-Aminobenzoate + H+ + Pyruvate  (cytosol)
   Genes: WP_042216731.1 or WP_052405469.1

3. Dihydropteroate synthase, EC 2.5.1.15
   4-Aminobenzoate + 6-hydroxymethyl-dihydropterin pyrophosphate → Dihydropteroate + Diphosphate  (cytosol)
   Genes: WP_074789310.1

4. Dihydrofolate synthase, EC 6.3.2.17
   ATP + Dihydropteroate + L-Glutamate → ADP + 7,8-Dihydrofolate + H+ + Phosphate  (cytosol)
   Genes: WP_042215343.1

5. Dihydrofolate reductase, EC 1.5.1.3
   7,8-Dihydrofolate + H+ + NADPH ⇌ NADP+ + 5,6,7,8-Tetrahydrofolate  (cytosol)
   Genes: WP_042214304.1

6. 1-deoxy-D-xylulose 5-phosphate synthase, EC 2.2.1.7
   Glyceraldehyde 3-phosphate + H+ + Pyruvate → CO2 + 1-deoxy-D-xylulose 5-phosphate  (cytosol)
   Genes: WP_081953085.1

7. 1-deoxy-D-xylulose reductoisomerase, EC 1.1.1.267
   1-deoxy-D-xylulose 5-phosphate + H+ + NADPH → 2-C-methyl-D-erythritol 4-phosphate + NADP+  (cytosol)
   Genes: WP_042215401.1

8. 2-C-methyl-D-erythritol 4-phosphate cytidylyltransferase, EC 2.7.7.60
   2-C-methyl-D-erythritol 4-phosphate + CTP + H+ → 4-(cytidine 5'-diphospho)-2-C-methyl-D-erythritol + Diphosphate  (cytosol)
   Genes: WP_042213678.1

9. 4-(cytidine 5'-diphospho)-2-C-methyl-D-erythritol kinase, EC 2.7.1.148
   4-(cytidine 5'-diphospho)-2-C-methyl-D-erythritol + ATP → 2-phospho-4-(cytidine 5'-diphospho)-2-C-methyl-D-erythritol + ADP + H+  (cytosol)
   Genes: WP_042213777.1

10. 2-C-methyl-D-erythritol 2,4-cyclodiphosphate synthase, EC 4.6.1.12
   2-phospho-4-(cytidine 5'-diphospho)-2-C-methyl-D-erythritol → 2-C-methyl-D-erythritol 2,4-cyclodiphosphate + CMP  (cytosol)
   Genes: WP_042213679.1

11. 2C-methyl-D-erythritol 2,4 cyclodiphosphate dehydratase
   2-C-methyl-D-erythritol 2,4-cyclodiphosphate + NADH → 1-hydroxy-2-methyl-2-(E)-butenyl 4-diphosphate + H2O + NAD+  (cytosol)
   Genes: WP_042215440.1

12. 1-hydroxy-2-methyl-2-(E)-butenyl 4-diphosphate reductase (dmpp), EC 1.17.1.2
   H+ + 1-hydroxy-2-methyl-2-(E)-butenyl 4-diphosphate + NADH → Dimethylallyl diphosphate + H2O + NAD+  (cytosol)
   Genes: WP_042212371.1 or WP_042215132.1

13. Dimethylallyltranstransferase, EC 2.5.1.1
   Dimethylallyl diphosphate + Isopentenyl diphosphate → Geranyl diphosphate + Diphosphate  (cytosol)
   Genes: WP_042213259.1 or WP_052405847.1

14. Geranyltranstransferase, EC 2.5.1.10
   Geranyl diphosphate + Isopentenyl diphosphate → Farnesyl diphosphate + Diphosphate  (cytosol)
   Genes: WP_042213259.1 or WP_042214840.1 or WP_042215234.1

15. Octaprenyl pyrophosphate synthase, EC 2.5.1.90
   Farnesyl diphosphate + 5 Isopentenyl diphosphate → All-trans-Octaprenyl diphosphate + 5 Diphosphate  (cytosol)

16. 1,4-dihydroxy-2-naphthoate octaprenyltransferase
   1,4-Dihydroxy-2-naphthoate + All-trans-Octaprenyl diphosphate → 2-Demethylmenaquinone 8 + CO2 + H+ + Diphosphate  (cytosol)
   Genes: WP_042213289.1

17. 1-hydroxy-2-methyl-2-(E)-butenyl 4-diphosphate reductase (ipdp), EC 1.17.1.2
   H+ + 1-hydroxy-2-methyl-2-(E)-butenyl 4-diphosphate + NADH → H2O + Isopentenyl diphosphate + NAD+  (cytosol)
   Genes: WP_042212371.1 or WP_042215132.1

18. Glutamyl-tRNA synthetase, EC 6.1.1.24
   ATP + L-Glutamate + TRNA (Glu) → AMP + L-Glutamyl-tRNA(Glu) + Diphosphate  (cytosol)

19. Glutamyl-tRNA reductase, EC 1.2.1.70
   L-Glutamyl-tRNA(Glu) + H+ + NADPH → L-Glutamate 1-semialdehyde + NADP+ + TRNA (Glu)  (cytosol)
   Genes: WP_081953279.1

20. Glutamate-1-semialdehyde aminotransferase, EC 5.4.3.8
   L-Glutamate 1-semialdehyde ⇌ 5-Amino-4-oxopentanoate  (cytosol)
   Genes: WP_042212869.1 or WP_042214992.1

21. Porphobilinogen synthase, EC 4.2.1.24
   2 5-Amino-4-oxopentanoate → H+ + 2 H2O + Porphobilinogen  (cytosol)
   Genes: WP_042212871.1

22. Hydroxymethylbilane synthase, EC 4.3.1.8
   H2O + 4 Porphobilinogen → Hydroxymethylbilane + 4 Ammonium  (cytosol)
   Genes: WP_042212873.1

23. Uroporphyrinogen-III synthase, EC 4.2.1.75
   Hydroxymethylbilane → H2O + Uroporphyrinogen III  (cytosol)
   Genes: WP_052405538.1

24. Uroporphyrinogen methyltransferase, EC 2.1.1.107
   2 S-Adenosyl-L-methionine + Uroporphyrinogen III → 2 S-Adenosyl-L-homocysteine + Dihydrosirohydrochlorin + H+  (cytosol)
   Genes: WP_042212863.1

25. Sirohydrochlorin dehydrogenase (NAD), EC 1.3.1.76
   Dihydrosirohydrochlorin + NAD+ → H+ + NADH + Sirohydrochlorin  (cytosol)
   Genes: WP_042212863.1

26. Sirohydrochlorin ferrochelatase, EC 4.99.1.4
   Fe2+ + Sirohydrochlorin → 3 H+ + Siroheme  (cytosol)
   Genes: WP_042212863.1

27. SHCHD3
   Dihydrosirohydrochlorin + NAD+ → H+ + NADH + Sirohydrochlorin 2  (cytosol)
   Genes: WP_042212863.1

28. Uroporphyrinogen decarboxylase (uroporphyrinogen III), EC 4.1.1.37
   4 H+ + Uroporphyrinogen III → 4 CO2 + Coproporphyrinogen III  (cytosol)
   Genes: WP_042215232.1

29. Coproporphyrinogen oxidase (O2 required), EC 1.3.3.3
   Coproporphyrinogen III + 2 H+ + O2 → 2 CO2 + 2 H2O + Protoporphyrinogen IX  (cytosol)
   Genes: WP_042212817.1

30. Protoporphyrinogen oxidase (aerobic), EC 1.3.3.4
   1.5 O2 + Protoporphyrinogen IX → 3 H2O + Protoporphyrin  (cytosol)
   Genes: WP_081953277.1

31. Ferrochelatase, EC 4.99.1.1
   Fe2+ + Protoporphyrin → 2 H+ + Protoheme  (cytosol)
   Genes: WP_042215146.1

32. S-adenosylmethione:2-demthylmenaquinole methyltransferase (menaquinone 8), EC 2.1.1.163
   2-Demethylmenaquinol 8 + S-Adenosyl-L-methionine → S-Adenosyl-L-homocysteine + H+ + Menaquinol 8  (cytosol)
   Genes: WP_081953134.1

33. Aspartate 1-decarboxylase, EC 4.1.1.15
   L-Aspartate + H+ → Beta-Alanine + CO2  (cytosol)
   Genes: WP_042212237.1 or WP_042213642.1

34. Pantothenate synthase, EC 6.3.2.1
   Beta-Alanine + ATP + (R)-Pantoate → AMP + H+ + (R)-Pantothenate + Diphosphate  (cytosol)
   Genes: WP_042213640.1

35. Pantothenate kinase, EC 2.7.1.33
   ATP + (R)-Pantothenate → D-4'-Phosphopantothenate + ADP + H+  (cytosol)
   Genes: WP_042213106.1

36. Phosphopantothenate-cysteine ligase, EC 6.3.2.5
   D-4'-Phosphopantothenate + CTP + L-Cysteine → N-((R)-4-Phosphopantothenoyl)-L-cysteine + CMP + H+ + Diphosphate  (cytosol)
   Genes: WP_042212122.1

37. Phosphopantothenoylcysteine decarboxylase, EC 4.1.1.36
   N-((R)-4-Phosphopantothenoyl)-L-cysteine + H+ → CO2 + Pantetheine 4'-phosphate  (cytosol)
   Genes: WP_042212122.1

38. Pantetheine-phosphate adenylyltransferase, EC 2.7.7.3
   ATP + H+ + Pantetheine 4'-phosphate → Dephospho-CoA + Diphosphate  (cytosol)
   Genes: WP_042216518.1

39. Dephospho-CoA kinase, EC 2.7.1.24
   ATP + Dephospho-CoA → ADP + CoA + H+  (cytosol)
   Genes: WP_042212370.1

40. L-aspartate oxidase
   L-Aspartate + Ubiquinone-8 → H+ + Iminoaspartate + Ubiquinol-8  (cytosol)
   Genes: WP_042213644.1

41. Quinolinate synthase, EC 2.5.1.72
   Dihydroxyacetone phosphate + Iminoaspartate → 2 H2O + Phosphate + Quinolinate  (cytosol)
   Genes: WP_042211896.1

42. Nicotinate-nucleotide diphosphorylase (carboxylating), EC 2.4.2.19
   2 H+ + 5-Phospho-alpha-D-ribose 1-diphosphate + Quinolinate → CO2 + Nicotinate D-ribonucleotide + Diphosphate  (cytosol)
   Genes: WP_042213647.1

43. L-aspartate oxidase
   L-Aspartate + Menaquinone 8 → H+ + Iminoaspartate + Menaquinol 8  (cytosol)
   Genes: WP_042213644.1

44. L-aspartate oxidase, EC 1.5.99
   L-Aspartate + Fumarate → H+ + Iminoaspartate + Succinate  (cytosol)
   Genes: WP_042213644.1

45. L-aspartate oxidase, EC 1.4.3.16
   L-Aspartate + O2 → H+ + Hydrogen peroxide + Iminoaspartate  (cytosol)
   Genes: WP_042213644.1

46. Chorismate pyruvate lyase, EC 4.1.3.40
   Chorismate → 4-Hydroxybenzoate + Pyruvate  (cytosol)

47. Cyclic pyranopterin monophosphate synthase, EC 4.1.99.18
   GTP + H2O → Cyclic pyranopterin monophosphate + Diphosphate  (cytosol)
   Genes: WP_042212856.1 and WP_052405534.1

48. Molybdopterin synthase
   Cyclic pyranopterin monophosphate + Cu2+ + 2 MoaD Protein with thiocarboxylate → 5 H+ + 2 MoaD Protein with carboxylate + Molybdopterin  (cytosol)

49. Molybdopterin synthase sulfurylase
   ATP + H+ + MoaD Protein with carboxylate → MoaD Protein with bound AMP + Diphosphate  (cytosol)
   Genes: WP_081953133.1

50. MoaD sulfuration (nadh, assumed)
   IscS with bound sulfur + MoaD Protein with bound AMP + NADH → AMP + IscS sulfur acceptor protein + MoaD Protein with thiocarboxylate + NAD+  (cytosol)

51. ISC Cysteine desulfuration
   L-Cysteine + IscS sulfur acceptor protein → L-Alanine + IscS with bound sulfur  (cytosol)
   Genes: WP_042214018.1 or WP_052405499.1

52. Molybdopterin adenylyltransferase, EC 2.7.7.75
   ATP + H+ + Molybdopterin → Adenylated molybdopterin + Diphosphate  (cytosol)
   Genes: WP_042212840.1

53. Molybdenum cofactor synthase
   2 H+ + Molybdate + Adenylated molybdopterin → AMP + Cu2+ + H2O + Molybdenum cofactor  (cytosol)
   Genes: WP_042212858.1 or WP_042213736.1

54. Molybdopterin cytidine dinucleotide synthase
   CTP + H+ + Molybdenum cofactor → Molybdopterin cytosine dinucleotide + Diphosphate  (cytosol)

55. 3,4-Dihydroxy-2-butanone-4-phosphate synthase, EC 4.1.99.12
   D-Ribulose 5-phosphate → 3,4-dihydroxy-2-butanone 4-phosphate + Formate + H+  (cytosol)
   Genes: WP_081953115.1

56. Riboflavin synthase, EC 2.5.1.78
   4-(1-D-Ribitylamino)-5-aminouracil + 3,4-dihydroxy-2-butanone 4-phosphate → 6,7-Dimethyl-8-(1-D-ribityl)lumazine + 2 H2O + Phosphate  (cytosol)
   Genes: WP_042212138.1 and WP_042212142.1

57. Riboflavin synthase, EC 2.5.1.9
   2 6,7-Dimethyl-8-(1-D-ribityl)lumazine → 4-(1-D-Ribitylamino)-5-aminouracil + Riboflavin  (cytosol)
   Genes: WP_042212138.1 or (WP_042212138.1 and WP_042212142.1)

58. Riboflavin kinase, EC 2.7.1.26
   ATP + Riboflavin → ADP + FMN + H+  (cytosol)
   Genes: WP_042212427.1 or WP_042214279.1

59. FMN adenylyltransferase, EC 2.7.7.2
   ATP + FMN + H+ → FAD + Diphosphate  (cytosol)
   Genes: WP_042214279.1

60. FMN reductase, EC 1.5.1.42
   FMN + H+ + NADH → Reduced FMN + NAD+  (cytosol)
   Genes: WP_042212892.1 or WP_042213393.1 or WP_042215291.1

61. FMN reductase, EC 1.5.1.39
   FMN + H+ + NADPH → Reduced FMN + NADP+  (cytosol)
   Genes: WP_042212892.1 or WP_042213393.1

62. GDP diphosphokinase, EC 2.7.6.5
   ATP + GDP → AMP + H+ + Guanosine 3',5'-bis(diphosphate)  (cytosol)

63. Guanosine-3',5'-bis(diphosphate) 3'-diphosphatase, EC 3.1.7.2
   H2O + Guanosine 3',5'-bis(diphosphate) → GDP + Diphosphate  (cytosol)
   Genes: WP_042213806.1

64. Glutathione oxidoreductase, EC 1.8.1.7
   Oxidized glutathione + H+ + NADPH ⇌ 2 Reduced glutathione + NADP+  (cytosol)

65. GTP cyclohydrolase I, EC 3.5.4.16
   GTP + H2O → 2-Amino-4-hydroxy-6-(erythro-1,2,3-trihydroxypropyl)dihydropteridine triphosphate + Formate + H+  (cytosol)
   Genes: WP_081953203.1

66. Dihydroneopterin triphosphate pyrophosphatase, EC 3.6.1.67
   2-Amino-4-hydroxy-6-(erythro-1,2,3-trihydroxypropyl)dihydropteridine triphosphate + H2O → Dihydroneopterin monophosphate + H+ + Diphosphate  (cytosol)
   Genes: WP_042212033.1 or WP_042214406.1 or WP_042215600.1 or WP_042215854.1 or WP_081953253.1

67. Dihydroneopterin monophosphate dephosphorylase, EC 3.6.1.-
   Dihydroneopterin monophosphate + H2O → Dihydroneopterin + Phosphate  (cytosol)
   Genes: WP_042214406.1

68. Dihydroneopterin aldolase reversible, EC 4.1.2.25
   Dihydroneopterin ⇌ 6-hydroxymethyl dihydropterin + Glycolaldehyde  (cytosol)

69. 6-hydroxymethyl-dihydropterin pyrophosphokinase, EC 2.7.6.3
   6-hydroxymethyl dihydropterin + ATP → 6-hydroxymethyl-dihydropterin pyrophosphate + AMP + H+  (cytosol)
   Genes: WP_052405620.1

70. GTP cyclohydrolase II (25drapp), EC 3.5.4.25
   GTP + 3 H2O → 2,5-Diamino-6-(ribosylamino)-4-(3H)-pyrimidinone 5'-phosphate + Formate + 2 H+ + Diphosphate  (cytosol)
   Genes: WP_081953115.1

71. Diaminohydroxyphosphoribosylaminopryrimidine deaminase (25drapp), EC 3.5.4.26
   2,5-Diamino-6-(ribosylamino)-4-(3H)-pyrimidinone 5'-phosphate + H+ + H2O → 5-Amino-6-(5'-phosphoribosylamino)uracil + Ammonium  (cytosol)
   Genes: WP_042212136.1

72. 5-amino-6-(5-phosphoribosylamino)uracil reductase, EC 1.1.1.193
   5-Amino-6-(5'-phosphoribosylamino)uracil + H+ + NADPH → 5-Amino-6-(5'-phosphoribitylamino)uracil + NADP+  (cytosol)

73. Pyrimidine phosphatase, EC 3.1.3.-
   5-Amino-6-(5'-phosphoribitylamino)uracil + H2O → 4-(1-D-Ribitylamino)-5-aminouracil + Phosphate  (cytosol)

74. GTP diphosphokinase, EC 2.7.6.5
   ATP + GTP → AMP + Guanosine 3'-diphosphate 5'-triphosphate + H+  (cytosol)
   Genes: WP_042212942.1 or WP_081953108.1

75. Guanosine 3'-diphosphate 5'-triphosphate 3'-diphosphatase, EC 3.1.7.2
   Guanosine 3'-diphosphate 5'-triphosphate + H2O → GTP + Diphosphate  (cytosol)
   Genes: WP_042213806.1

76. Isochorismate synthase, EC 5.4.4.2
   Chorismate ⇌ Isochorismate  (cytosol)

77. 3-methyl-2-oxobutanoate hydroxymethyltransferase, EC 2.1.2.11
   3-Methyl-2-oxobutanoate + H2O + 5,10-Methylenetetrahydrofolate → 2-Dehydropantoate + 5,6,7,8-Tetrahydrofolate  (cytosol)
   Genes: WP_042212577.1

78. 2-dehydropantoate 2-reductase, EC 1.1.1.169
   2-Dehydropantoate + H+ + NADPH → NADP+ + (R)-Pantoate  (cytosol)
   Genes: WP_042214142.1

79. NAD diphosphatase, EC 3.6.1.9
   H2O + NAD+ → AMP + 2 H+ + NMN  (cytosol)
   Genes: WP_042214095.1 or WP_081953374.1

80. Nicotinamide-nucleotide adenylyltransferase, EC 2.7.7.18
   ATP + H+ + NMN → NAD+ + Diphosphate  (cytosol)

81. NAD kinase, EC 2.7.1.23
   ATP + NAD+ → ADP + H+ + NADP+  (cytosol)
   Genes: WP_042215608.1

82. NAD synthase (nh3), EC 6.3.1.5
   ATP + Deamino-NAD+ + Ammonium → AMP + H+ + NAD+ + Diphosphate  (cytosol)
   Genes: WP_042212575.1

83. Ribosylnicotinamide kinase, EC 2.7.1.22
   ATP + N Ribosylnicotinamide C11H15N2O5 → ADP + H+ + NMN  (cytosol)
   Genes: WP_081953372.1

84. O-succinylbenzoate-CoA synthase, EC 4.2.1.113
   2-Succinyl-6-hydroxy-2,4-cyclohexadiene-1-carboxylate → H2O + O-Succinylbenzoate  (cytosol)
   Genes: WP_042214534.1

85. O-succinylbenzoate-CoA ligase, EC 6.2.1.26
   ATP + CoA + O-Succinylbenzoate → AMP + Diphosphate + O-Succinylbenzoyl-CoA  (cytosol)
   Genes: WP_042212629.1 or WP_042213288.1

86. Naphthoate synthase, EC 4.1.3.36
   O-Succinylbenzoyl-CoA → CoA + 1,4-Dihydroxy-2-naphthoate  (cytosol)
   Genes: WP_042213284.1

87. Thiamine kinase, EC 2.7.1.89
   ATP + Thiamin → ADP + H+ + Thiamin monophosphate  (cytosol)

88. Thiamine-phosphate kinase, EC 2.7.4.16
   ATP + Thiamin monophosphate → ADP + Thiamine diphosphate  (cytosol)
   Genes: WP_042216530.1

89. 4-Hydroxy-L-threonine kinase, EC 2.7.1
   4-Hydroxy-L-threonine + ATP → ADP + H+ + O-Phospho-4-hydroxy-L-threonine  (cytosol)

90. 4-Hydroxy-L-threonine synthase, EC 4.2.3.1
   H2O + O-Phospho-4-hydroxy-L-threonine → 4-Hydroxy-L-threonine + Phosphate  (cytosol)
   Genes: WP_042213931.1

Genes: WP_042213931.1, WP_042216731.1, WP_052405469.1, WP_042212019.1, WP_042214829.1, WP_081953134.1, WP_042212237.1, WP_042213642.1, WP_042213644.1, WP_042213777.1, WP_042212856.1, WP_052405534.1, WP_042212817.1, WP_081953115.1, WP_042214304.1, WP_042215343.1, WP_042213289.1, WP_042212136.1, WP_074789310.1, WP_042213259.1, WP_052405847.1, WP_042212371.1, WP_042215132.1, WP_042214406.1, WP_042212033.1, WP_042215600.1, WP_042215854.1, WP_081953253.1, WP_042212370.1, WP_042214142.1, WP_042215401.1, WP_081953085.1, WP_042215146.1, WP_042214279.1, WP_042212892.1, WP_042213393.1, WP_042215291.1, WP_042212869.1, WP_042214992.1, WP_042213806.1, WP_081953279.1, WP_042214840.1, WP_042215234.1, WP_081953203.1, WP_042212942.1, WP_081953108.1, WP_042212873.1, WP_052405620.1, WP_042214018.1, WP_052405499.1, WP_042215440.1, WP_042213679.1, WP_042213678.1, WP_042212858.1, WP_042213736.1, WP_042212577.1, WP_042212840.1, WP_081953133.1, WP_042214095.1, WP_081953374.1, WP_042215608.1, WP_042212575.1, WP_042213647.1, WP_042213284.1, WP_042213640.1, WP_042213106.1, WP_042212871.1, WP_042212122.1, WP_081953277.1, WP_042216518.1, WP_042211896.1, WP_042212427.1, WP_042212138.1, WP_042212142.1, WP_081953372.1, WP_042212863.1, WP_042212629.1, WP_042213288.1, WP_042214534.1, WP_042216530.1, WP_052405538.1, WP_042215232.1

Subsystem: Cofactor and Prosthetic Group Biosynthesis